EMBL GEMs Romboutsia lituseburensis DSM 797, a genome-scale metabolic model of Romboutsia lituseburensis DSM 797: subsystems with one or two reactions
The model file names no subsystems; reactions are grouped by the subsystem or pathway that their identifiers have in BiGG, VMH, KEGG or MetaCyc, so a group may be only a fragment of its pathway.

Aromatic Acid Breakdown
1. HPA permease (3HOXPACt2pp)
   H+ [periplasm] + 3 Hydroxyphenylacetic acid [periplasm] -> H+ [cytosol] + 3 Hydroxyphenylacetic acid [cytosol]
   Genes: WP_092727396.1
2. HPA monooxygenase (3HPAOX), EC 1.14.14.9
   H+ + NADH + O2 + 3 Hydroxyphenylacetic acid -> H2O + NAD+ + 3-4-Dihydroxyphenylacetate  (cytosol)

Aromatic Compounds Degradation, B Ketoadipate pathway
1. 3-oxoadipate CoA-transferase (3OADPCOAT), EC 2.8.3.6
   Succinyl-CoA + 3-Oxoadipate -> 3-Oxoadipyl-CoA + Succinate  (cytosol)

Benzoate degradation
1. 3-oxoadipyl-CoA thiolase (3OXCOAT), EC 2.3.1.174
   CoA + 3-Oxoadipyl-CoA -> Acetyl-CoA + Succinyl-CoA  (cytosol)
   Genes: WP_092721880.1

Tyrosine metabolism
1. 5 carboxy 2 oxohept 3 enedioate decarboxylation (5C2O3EDDC)
   H+ + 5-Carboxy-2-oxohept-3-enedioate -> CO2 + 2-Hydroxyhepta-2-4-dienedioate  (cytosol)

Fatty Acid Degradation
1. Acyl-CoA dehydrogenase (butanoyl-CoA) (ACOAD1), EC 1.3.99.2
   Crotonoyl-CoA + H+ + NADH -> Butanoyl-CoA + NAD+  (cytosol)
   Genes: WP_092724938.1
2. Acyl-CoA dehydrogenase (hexanoyl-CoA) (ACOAD2), EC 1.3.1.44
   H+ + Trans-Hex-2-enoyl-CoA + NADH -> Hexanoyl-CoA (n-C6:0CoA) + NAD+  (cytosol)
   Genes: WP_092724938.1

Vitamins & Cofactor Biosynthesis
1. [acyl-carrier-protein] phosphodiesterase (ACPpds), EC 3.1.4.14
   Acyl carrier protein + H2O -> Apoprotein + H+ + Pantetheine 4'-phosphate  (cytosol)
   Genes: WP_092723039.1

Nucleotides
1. Adenylate kinase (d form) (ADKd)
   DAMP + DATP <-> 2 DADP  (cytosol)
   Genes: WP_092727844.1

IMP Biosynthesis
1. Phosphoribosylaminoimidazole carboxylase (AIRCr), EC 4.1.1.21
   5-amino-1-(5-phospho-D-ribosyl)imidazole + CO2 <-> 5-amino-1-(5-phospho-D-ribosyl)imidazole-4-carboxylate + H+  (cytosol)
   Genes: WP_092727293.1

Alanine, aspartate and glutamate metabolism
1. Aspartate 4-decarboxylase (ASP4DC), EC 4.1.1.12
   L-Aspartate + H+ -> L-Alanine + CO2  (cytosol)
   Genes: WP_092723124.1
2. Serine-pyruvate aminotransferase (SPTc), EC 2.6.1.51
   Pyruvate + L-Serine <-> L-Alanine + Hydroxypyruvate  (cytosol)
   Genes: WP_092724655.1

Glycine, serine and threonine metabolism
1. Betaine-aldehyde dehydrogenase (BETALDHx), EC 1.2.1.8
   Betaine aldehyde + H2O + NAD+ -> Glycine betaine + 2 H+ + NADH  (cytosol)
2. Glycine-cleavage complex (GCCa), EC 1.4.4.2
   Glycine + H+ + Lipoylprotein -> CO2 + S Aminomethyldihydrolipoylprotein  (cytosol)
   Genes: WP_092721995.1 and WP_092721997.1 and WP_092726605.1 and WP_092726617.1

Coenzymes and prosthetic groups
1. Biotin synthase (BTS_1), EC 2.8.1.6
   Dethiobiotin + 2 Sulfur -> Biotin + H+ + Hydrogen sulfide  (cytosol)
   Genes: WP_092727333.1

Cellulose Metabolism
1. Celluase (CELASE2)
   2 H2O + Cellulose (n=6 repeating units) -> 3 Cellobiose  (cytosol)

Other Amino Acid Metabolism
1. Choline dehydrogenase (CHOLD), EC 1.1.1.1
   Choline + NAD+ -> Betaine aldehyde + H+ + NADH  (cytosol)
   Genes: WP_092721794.1 or WP_092724914.1

Purine metabolism
1. Deoxyadenosine kinase (DADNK), EC 2.7.1.76
   ATP + Deoxyadenosine -> ADP + DAMP + H+  (cytosol)
   Genes: WP_092727278.1
2. Deoxyguanosine kinase (DGNSK), EC 2.7.1.113, 2.7.1.145, 2.7.1.74
   ATP + Deoxyguanosine -> ADP + DGMP + H+  (cytosol)
   Genes: WP_092727279.1

Folate biosynthesis
1. Dihydroneopterin aldolase (DHNPA_1)
   Dihydroneopterin -> Glycolaldehyde + 2 Amino 4 hydroxy 6 hydroxymethyl 7 8 dihydropteridine  (cytosol)
   Genes: WP_092724451.1
2. Dihydropteroate synthase (DHPS)
   4-Aminobenzoate + 2 Amino 4 hydroxy 6 hydroxymethyl 7 8 dihydropteridine -> Dihydropteroate + H2O  (cytosol)
   Genes: WP_092724453.1

Riboflavin metabolism
1. GTP cyclohydrolase II (GTPCII)
   GTP + 3 H2O -> Formate + 2 H+ + Diphosphate + 2 5 Diamino 6 hydroxy 4 5 phosphoribosylamino pyrimidine  (cytosol)
   Genes: WP_092721676.1
2. Diaminohydroxyphosphoribosylaminopyrimidine deaminase (DHPPDA)
   H+ + H2O + 2 5 Diamino 6 hydroxy 4 5 phosphoribosylamino pyrimidine -> 5-Amino-6-(5'-phosphoribosylamino)uracil + Ammonium  (cytosol)
   Genes: WP_092721680.1

Fructose and mannose metabolism
1. D Fructose 1 phosphate D glyceraldehyde 3 phosphate lyase (FBA2), EC 4.1.2.13
   D-Fructose 1-phosphate <-> Dihydroxyacetone phosphate + D-Glyceraldehyde  (cytosol)
   Genes: WP_092726494.1
2. Mannose 1 phosphate guanylyltransferase (MAN1PT), EC 2.7.7.13
   GTP + H+ + D-Mannose 1-phosphate -> GDP-D-mannose + Diphosphate  (cytosol)
   Genes: WP_092726338.1

Methane metabolism
1. Formate dehydrogenase (FDH), EC 1.2.1.2
   Formate + NAD+ -> CO2 + NADH  (cytosol)
   Genes: WP_092726656.1 and WP_092726787.1

Phosphate and sulfur
1. FmnRD dependent monooxygenase  methanesulfonate (FDMO_1)
   Methanesulfonate + O2 + Flavin mononucleotide reduced -> Formaldehyde + FMN + H+ + H2O + Sulfite  (cytosol)

Membrane bioenergetics
1. FMN reductase  NADPH dependent (FMNRy)
   FMN + H+ + NADPH -> NADP+ + Flavin mononucleotide reduced  (cytosol)
   Genes: WP_092722377.1

Citric Acid Cycle
1. Fumarase (FUM), EC 4.2.1.2
   Fumarate + H2O <-> L-Malate  (cytosol)
   Genes: WP_092727393.1 and WP_092727394.1
2. Succinate dehydrogenase (SUCD1), EC 1.3.5.1
   FADH2 + Fumarate -> FAD + Succinate  (cytosol)
   Genes: WP_092724782.1

One carbon pool by folate
1. Glycine cleavage complex (GCCb), EC 2.1.2.10
   5,6,7,8-Tetrahydrofolate + S Aminomethyldihydrolipoylprotein -> 5,10-Methylenetetrahydrofolate + Ammonium + Dihydrolipolprotein  (cytosol)

Putative Transporters
1. 4-aminobutyrate/glutamate antiport (GLUABUTt7)
   4-Aminobutanoate [cytosol] + L-Glutamate [extracellular space] <-> L-Glutamate [cytosol] + 4-Aminobutanoate [extracellular space]
   Genes: WP_092721810.1

Glyoxylate Metabolism
1. Glyoxalate carboligase (GLXCL), EC 4.1.1.47
   2 Glyoxylate + H+ -> 2-Hydroxy-3-oxopropanoate + CO2  (cytosol)
2. Glycerate kinase (GLYCK), EC 2.7.1.31
   ATP + (R)-Glycerate -> 3-Phospho-D-glycerate + ADP + H+  (cytosol)
   Genes: WP_092727108.1

Glyoxylate and dicarboxylate metabolism
1. Glycolate oxidase (GLYCTO1), EC 1.1.3.15
   Glycolate + O2 -> Glyoxylate + Hydrogen peroxide  (cytosol)
   Genes: WP_092726101.1

Calvin cycle/Pentose phosphate pathway
1. Glyoxalase I; Ni-dependent (GLYOX_1), EC 4.4.1.5
   (R)-S-Lactoylglutathione <-> Reduced glutathione + Methylglyoxal  (cytosol)
   Genes: WP_092727207.1

Glutathione metabolism
1. Glutathione peridoxase (GTHPi), EC 1.11.1.9
   2 Reduced glutathione + Hydrogen peroxide -> Oxidized glutathione + 2 H2O  (cytosol)
   Genes: WP_092727567.1

Nitrite metabolism
1. Hydroxylamine reductase (HAMR), EC 1.7.99.1
   2 H+ + NADH + Hydroxylamine -> H2O + NAD+ + Ammonium  (cytosol)
   Genes: WP_092725046.1 or WP_092725047.1

Fatty acid elongation
1. B-ketoacyl synthetase (palmitate, n-C16:0) (KAS8), EC 2.3.1.85
   Acetyl-CoA + 20 H+ + 7 Malonyl-CoA + 14 NADPH -> 7 CO2 + 8 CoA + 6 H2O + Hexadecanoate (n-C16:0) + 14 NADP+  (cytosol)
   Genes: WP_092726079.1 and WP_092726089.1

Photosynthesis
1. Mehler reaction (MEHLER), EC 1.6.3.2
   H+ + NADPH + 0.5 O2 -> H2O + NADP+  (cytosol)
   Genes: WP_092724780.1

Nicotinate and nicotinamide metabolism
1. NAPRTase (NAPRT), EC 2.4.2.11
   H+ + Nicotinate + 5-Phospho-alpha-D-ribose 1-diphosphate -> Nicotinate D-ribonucleotide + Diphosphate  (cytosol)
   Genes: WP_092727616.1

Biomass and maintenance functions
1. Nucleoside-triphosphatase (ATP) (NTP1), EC 3.6.4.9
   ATP + H2O -> ADP + H+ + Phosphate  (cytosol)
   Genes: WP_092725481.1 or WP_092726126.1 or WP_092726547.1
2. ATP maintenance requirement (ATPM), EC 3.6.1.15, 3.6.1.3, 3.6.1.5
   ATP + H2O -> ADP + H+ + Phosphate  (cytosol)
   Genes: none (spontaneous)

Nitrate Reduction Pathway
1. Nitrite Reductase (hydroxylamine forming) (NTRIR5)
   5 H+ + Nitrite + 2 Ferredoxin (reduced form 4:2) -> H2O + 2 Ferredoxin (oxidized form 4:2) + Hydroxylamine  (cytosol)
   Genes: WP_092722409.1 and WP_092722411.1 and WP_092722413.1

Amino Acid Metabolism
1. Pyridoxal-5-phosphate synthase (PLPS)
   Glyceraldehyde 3-phosphate + L-Glutamine + Alpha-D-Ribose 5-phosphate -> L-Glutamate + H+ + 3 H2O + Phosphate + Pyridoxal 5'-phosphate  (cytosol)
   Genes: WP_092724761.1 and WP_092724762.1
2. Ornithine transacetylase (ORNTAC), EC 2.3.1.35
   N2-Acetyl-L-ornithine + L-Glutamate <-> N-Acetyl-L-glutamate + Ornithine  (cytosol)
   Genes: WP_092727363.1

Photorespiration/Glyoxylate Degredation
1. Oxalate decarboxylase (OXADC), EC 4.1.1.2
   H+ + Oxalate -> CO2 + Formate  (cytosol)
   Genes: WP_092725176.1

TCA cycle
1. Pyruvate carboxylase (PC), EC 6.4.1.1
   ATP + Bicarbonate + Pyruvate -> ADP + H+ + Oxaloacetate + Phosphate  (cytosol)
   Genes: WP_092727829.1

Propanoate metabolism
1. Propionyl-CoA carboxylase (PPCOAC), EC 6.4.1.3
   ATP + Bicarbonate + Propanoyl-CoA -> ADP + H+ + (S)-Methylmalonyl-CoA + Phosphate  (cytosol)
   Genes: WP_092723174.1 and WP_092724400.1

Redox Metabolism
1. Peroxidase (multiple substrates) (PRDX), EC 1.11.1.7
   Hydrogen peroxide + Methanol -> Formaldehyde + 2 H2O  (cytosol)
   Genes: WP_092721846.1

Raffinose Metabolism
1. Raffinose hydrolyzing enzyme (RAFH), EC 3.2.1.26
   H2O + Raffinose -> D-Fructose + Melibiose  (cytosol)
   Genes: WP_092721740.1 or WP_092727809.1

Oxidoreduction of electron transfer metabolites
1. Succinyl-coA reductase (NADPH) (SSCOARy), EC 1.2.1.76
   H+ + NADPH + Succinyl-CoA <-> CoA + NADP+ + Succinic semialdehyde  (cytosol)

SUCC transport
1. Succinate transport via ABC system (SUCCabc)
   ATP [cytosol] + H2O [cytosol] + Succinate [extracellular space] -> ADP [cytosol] + H+ [cytosol] + Phosphate [cytosol] + Succinate [cytosol]
   Genes: WP_092722013.1

Lipopolysaccharide biosynthesis
1. DTDP-4-dehydrorhamnose reductase (TDPDRRr), EC 1.1.1.133
   DTDP-L-rhamnose + NADP+ <-> DTDP-4-dehydro-6-deoxy-L-mannose + H+ + NADPH  (cytosol)
   Genes: WP_092726404.1

Cofactor and Prosthetic Group Metabolism
1. Hydrogen peroxide reductase (thioredoxin) (THIORDXi), EC 1.11.1.16
   Hydrogen peroxide + Reduced thioredoxin -> 2 H2O + Oxidized thioredoxin  (cytosol)
   Genes: (WP_092721963.1 and WP_092724362.1) or (WP_092721963.1 and WP_092724705.1) or (WP_092721963.1 and WP_092727569.1)

Glycine, serine, alanine, and threonine metabolism
1. Threonine aldolase (THRAi), EC 4.1.2.5
   L-Threonine -> Acetaldehyde + Glycine  (cytosol)
   Genes: WP_092723170.1 or WP_092726753.1

Thiamine metabolism
1. Thiaminase (TMN), EC 3.5.99.2
   H2O + Thiamin -> 4-Amino-5-hydroxymethyl-2-methylpyrimidine + 4-Methyl-5-(2-hydroxyethyl)-thiazole + H+  (cytosol)
   Genes: WP_092725746.1

Tryptophan metabolism
1. Tryptophan transaminase (TRPTA), EC 2.6.1.27
   2-Oxoglutarate + L-Tryptophan <-> L-Glutamate + Indolepyruvate  (cytosol)
   Genes: WP_092725342.1 or WP_092725555.1 or WP_092727340.1 or WP_092727778.1

Aminosugar metabolism
1. UDP-N-acetyl-D-glucosamine 2-epimerase (Hydrolysis) (UAG2EMA), EC 5.1.3.7
   H2O + UDP-N-acetyl-D-glucosamine -> N-Acetyl-D-mannosamine + H+ + UDP  (cytosol)
   Genes: WP_092726344.1